MapMan bin: Multi-process regulation > Programmed Cell Death (PCD) system > vacuole-mediated cell death > cysteine protease (XCP)
Species: Oryza brachyantha
Database: MapMan bin assignment (PLAZA 5.0)
Identifier: 27.2.4.4
Parent bin: Multi-process regulation > Programmed Cell Death (PCD) system > vacuole-mediated cell death

Genes assigned to this bin (3):
- LOC102709042 (cysteine protease XCP2-like)
- LOC102719177 (cysteine protease XCP2-like)
- OB05G10660
